Folate biosynthesis - Streptomyces parvulus
KEGG pathway spav00790
Organism: Streptomyces parvulus (Prokaryotes > Bacteria > Actinomycetota > Streptomyces)
The steps and any description are KEGG's general ones. This genome's genes are matched to them by orthology.
Class: Metabolism > Metabolism of cofactors and vitamins

Tetrahydrofolate biosynthesis, GTP => THF (module M00126, partly present):
(1) GTP => Formamidopyrimidine nucleoside triphosphate. GTP + H2O <=> Formamidopyrimidine nucleoside triphosphate (R00428, EC 3.5.4.16). Catalysed by GTP cyclohydrolase IA: Spa2297_18185.
(2) Formamidopyrimidine nucleoside triphosphate => 2,5-Diaminopyrimidine nucleoside triphosphate. Formamidopyrimidine nucleoside triphosphate + H2O <=> 2,5-Diaminopyrimidine nucleoside triphosphate + Formate (R05046, EC 3.5.4.16). Catalysed by GTP cyclohydrolase IA: Spa2297_18185.
(3) 2,5-Diaminopyrimidine nucleoside triphosphate <=> 2,5-Diamino-6-(5'-triphosphoryl-3',4'-trihydroxy-2'-oxopentyl)-amino-4-oxopyrimidine (R05048, EC 3.5.4.16). Catalysed by GTP cyclohydrolase IA: Spa2297_18185.
(4) 2,5-Diamino-6-(5'-triphosphoryl-3',4'-trihydroxy-2'-oxopentyl)-amino-4-oxopyrimidine => 7,8-Dihydroneopterin 3'-triphosphate. 7,8-Dihydroneopterin 3'-triphosphate + H2O <=> 2,5-Diamino-6-(5'-triphosphoryl-3',4'-trihydroxy-2'-oxopentyl)-amino-4-oxopyrimidine (R04639, EC 3.5.4.16). Catalysed by GTP cyclohydrolase IA: Spa2297_18185.
(5) 7,8-Dihydroneopterin 3'-triphosphate => Dihydroneopterin phosphate. Reaction R04638. No gene is listed for this step.
(6) Dihydroneopterin phosphate => 7,8-Dihydroneopterin. Reaction R04621. No gene is listed for this step.
  Alternative to steps 5-6: 7,8-Dihydroneopterin 3'-triphosphate => 7,8-Dihydroneopterin. 7,8-Dihydroneopterin 3'-triphosphate + 3 H2O <=> 7,8-Dihydroneopterin + 3 Orthophosphate (R04620, EC 3.1.3.1). Catalysed by alkaline phosphatase D: Spa2297_04720, Spa2297_08445, Spa2297_09540, Spa2297_29550.
(7) 7,8-Dihydroneopterin => 6-(Hydroxymethyl)-7,8-dihydropterin. 7,8-Dihydroneopterin <=> Glycolaldehyde + 6-(Hydroxymethyl)-7,8-dihydropterin (R03504, EC 4.1.2.25). Catalysed by 7,8-dihydroneopterin aldolase/epimerase/oxygenase: Spa2297_18200.
(8) 6-(Hydroxymethyl)-7,8-dihydropterin => 6-Hydroxymethyl-7,8-dihydropterin diphosphate. ATP + 6-(Hydroxymethyl)-7,8-dihydropterin <=> AMP + 6-Hydroxymethyl-7,8-dihydropterin diphosphate (R03503, EC 2.7.6.3). Catalysed by 2-amino-4-hydroxy-6-hydroxymethyldihydropteridine diphosphokinase: Spa2297_18195.
(9) From the product of step 7: 6-(Hydroxymethyl)-7,8-dihydropterin => Dihydropteroate. 6-(Hydroxymethyl)-7,8-dihydropterin + 4-Aminobenzoate <=> Dihydropteroate + H2O (R03066, EC 2.5.1.15). Catalysed by dihydropteroate synthase: Spa2297_18210.
(10) From the product of step 8: 6-Hydroxymethyl-7,8-dihydropterin diphosphate => Dihydropteroate. 6-Hydroxymethyl-7,8-dihydropterin diphosphate + 4-Aminobenzoate <=> Diphosphate + Dihydropteroate (R03067, EC 2.5.1.15). Catalysed by dihydropteroate synthase: Spa2297_18210.
(11) Dihydropteroate => Dihydrofolate. ATP + Dihydropteroate + L-Glutamate <=> ADP + Orthophosphate + Dihydrofolate (R02237, EC 6.3.2.12, 6.3.2.17). Catalysed by dihydrofolate synthase / folylpolyglutamate synthase: Spa2297_11050.
(12) Dihydrofolate <=> Tetrahydrofolate. Reaction R00936 or R00939. No gene is listed for this step.

Molybdenum cofactor biosynthesis, GTP => molybdenum cofactor (module M00880, partly present):
(1) GTP => (8S)-3',8-Cyclo-7,8-dihydroguanosine 5'-triphosphate. GTP + S-Adenosyl-L-methionine + Reduced acceptor <=> (8S)-3',8-Cyclo-7,8-dihydroguanosine 5'-triphosphate + 5'-Deoxyadenosine + L-Methionine + Acceptor (R09394, EC 4.1.99.22). Catalysed by GTP 3',8-cyclase: Spa2297_07255.
(2) (8S)-3',8-Cyclo-7,8-dihydroguanosine 5'-triphosphate => Precursor Z. (8S)-3',8-Cyclo-7,8-dihydroguanosine 5'-triphosphate + H2O <=> Precursor Z + Diphosphate (R11372, EC 4.6.1.17). Catalysed by cyclic pyranopterin monophosphate synthase: Spa2297_13845.
(3) Precursor Z => Molybdopterin. Precursor Z + 2 Thiocarboxy-[sulfur-carrier protein] <=> Molybdopterin + 2 Sulfur-carrier protein (R09395, EC 2.8.1.12). Catalysed by molybdopterin synthase catalytic subunit: Spa2297_21965.
(4) Molybdopterin => Adenylated molybdopterin. Reaction R09726. No gene is listed for this step.
(5) Adenylated molybdopterin => Molybdoenzyme molybdenum cofactor. Adenylated molybdopterin + Molybdate <=> Molybdoenzyme molybdenum cofactor + AMP + H2O (R09735, EC 2.10.1.1). Catalysed by molybdopterin molybdotransferase: Spa2297_13850, Spa2297_16830.

Further reactions:
  GTP => 2,5-Diamino-6-(5-phospho-D-ribosylamino)pyrimidin-4(3H)-one. GTP + 4 H2O <=> Formate + 2,5-Diamino-6-(5-phospho-D-ribosylamino)pyrimidin-4(3H)-one + 2 Orthophosphate (R00425, EC 3.5.4.25). Catalysed by GTP cyclohydrolase II: Spa2297_27645; 3,4-dihydroxy 2-butanone 4-phosphate synthase / GTP cyclohydrolase II: Spa2297_05425.
  7,8-Dihydroneopterin => 7,8-Dihydroxanthopterin. 7,8-Dihydroneopterin + Oxygen <=> 7,8-Dihydroxanthopterin + Formate + Glycolaldehyde (R11037, EC 1.13.11.81). Catalysed by 7,8-dihydroneopterin aldolase/epimerase/oxygenase: Spa2297_18200.
  7,8-Dihydroneopterin <=> 7,8-Dihydromonapterin (R11073, EC 5.1.99.8). Catalysed by 7,8-dihydroneopterin aldolase/epimerase/oxygenase: Spa2297_18200.
  Tetrahydrofolate <=> THF-L-glutamate. ATP + Tetrahydrofolate + L-Glutamate <=> ADP + Orthophosphate + THF-L-glutamate (R00942, EC 6.3.2.17). Catalysed by dihydrofolate synthase / folylpolyglutamate synthase: Spa2297_11050.
  4a-Hydroxytetrahydrobiopterin => Dihydrobiopterin. 4a-Hydroxytetrahydrobiopterin <=> Dihydrobiopterin + H2O (R04734, EC 4.2.1.96). Catalysed by 4a-hydroxytetrahydrobiopterin dehydratase: Spa2297_27240.
  Chorismate => 4-Amino-4-deoxychorismate. Chorismate + L-Glutamine <=> 4-Amino-4-deoxychorismate + L-Glutamate (R01716, EC 2.6.1.85). Catalysed by para-aminobenzoate synthetase component II: Spa2297_16705; para-aminobenzoate synthetase component I: Spa2297_05890.
  THF-polyglutamate <=> THF-polyglutamate. ATP + THF-polyglutamate(n) + L-Glutamate <=> ADP + Orthophosphate + THF-polyglutamate(n+1) (R04241, EC 6.3.2.17). Catalysed by dihydrofolate synthase / folylpolyglutamate synthase: Spa2297_11050.
